MapMan bin: Solute transport > channels > fluoride anion export channel (FEX)
Species: Acer truncatum
Database: MapMan bin assignment (PLAZA 5.0)
Identifier: 24.3.16
Parent bin: Solute transport > channels

Genes assigned to this bin (3):
- Atru.chr13.1349
- Atru.chr13.1350
- Atru.chr13.1391
